EMBL GEMs Thermodesulfovibrio yellowstonii DSM 11347: Murein Biosynthesis
Organism: Thermodesulfovibrio yellowstonii DSM 11347
9 reactions and 5 genes.
The model file names no subsystems; reactions are grouped by the subsystem or pathway that their identifiers have in BiGG, VMH, KEGG or MetaCyc, so a group may be only a fragment of its pathway.

1. Murein D,D-carboxypeptidase (murein5p3p) (periplasm) (MDDCP5pp), EC 3.4.16.4
   H2O + Two linked disacharide pentapeptide and tripeptide murein units (uncrosslinked, middle of chain) => D-Alanine + Two linked disacharide tetrapeptide and tripeptide murein units (uncrosslinked, middle of chain)  (periplasm)

2. Murein polymerizing transglycosylase (MPTG)
   2 Undecaprenyl-diphospho-N-acetylmuramoyl-(N-acetylglucosamine)-L-ala-D-glu-meso-2,6-diaminopimeloyl-D-ala-D-ala [cytosol] => 2 H+ [cytosol] + 2 Undecaprenyl diphosphate [cytosol] + Two linked disacharide pentapeptide murein units (uncrosslinked, middle of chain) [periplasm]
   Genes: YP_002249139.1 or YP_002249445.1 or YP_002249778.1

3. Murein crosslinking transpeptidase 1A:(A2pm->D-ala) (periplasm) (MCTP1App)
   Two linked disacharide pentapeptide murein units (uncrosslinked, middle of chain) => D-Alanine + Two disacharide linked murein units, pentapeptide crosslinked tetrapeptide (A2pm->D-ala) (middle of chain)  (periplasm)
   Genes: YP_002249635.1

4. Murein D,D-carboxypeptidase (murein5px4p) (periplasm) (MDDCP1pp), EC 3.4.16.4
   H2O + Two disacharide linked murein units, pentapeptide crosslinked tetrapeptide (A2pm->D-ala) (middle of chain) => D-Alanine + Two disacharide linked murein units, tetrapeptide corsslinked tetrapeptide (A2pm->D-ala) (middle of chain)  (periplasm)

5. Murein crosslinking transpeptidase 1B:(A2pm->A2pm) (periplasm) (MCTP1Bpp)
   Two linked disacharide pentapeptide murein units (uncrosslinked, middle of chain) => D-Alanyl-D-alanine + Two disacharide linked murein units, pentapeptide corsslinked tripeptide (A2pm->A2pm) (middle of chain)  (periplasm)
   Genes: YP_002249635.1

6. Murein L,D-carboxypeptidase (murein5px3p) (periplasm) (MLDCP3App), EC 3.4.17.13
   H2O + Two disacharide linked murein units, pentapeptide corsslinked tripeptide (A2pm->A2pm) (middle of chain) => D-Alanyl-D-alanine + Two disacharide linked murein units, tripeptide crosslinked tripeptide (A2pm->A2pm) (middle of chain)  (periplasm)

7. Murein polymerizing transglycosylase 2 (three linked units) (MPTG2)
   Undecaprenyl-diphospho-N-acetylmuramoyl-(N-acetylglucosamine)-L-ala-D-glu-meso-2,6-diaminopimeloyl-D-ala-D-ala [cytosol] + Two linked disacharide pentapeptide murein units (uncrosslinked, middle of chain) [periplasm] => H+ [cytosol] + Undecaprenyl diphosphate [cytosol] + Three linked disacharide pentapeptide murein units (uncrosslinked, middle of chain) [periplasm]
   Genes: YP_002247991.1

8. Murein crosslinking transpeptidase 1A:(A2pm->D-ala) (periplasm) (MCTP2App)
   Three linked disacharide pentapeptide murein units (uncrosslinked, middle of chain) => 2 D-Alanine + Three disacharide linked murein units (pentapeptide crosslinked tetrapeptide (A2pm->D-ala) tetrapeptide corsslinked tetrapeptide (A2pm->D-ala)) (middle of chain)  (periplasm)
   Genes: YP_002249635.1

9. Murein D,D-carboxypeptidase (murein5px4px4p) (periplasm) (MDDCP2pp), EC 3.4.16.4
   H2O + Three disacharide linked murein units (pentapeptide crosslinked tetrapeptide (A2pm->D-ala) tetrapeptide corsslinked tetrapeptide (A2pm->D-ala)) (middle of chain) => D-Alanine + Three disacharide linked murein units (tetrapeptide crosslinked tetrapeptide (A2pm->D-ala) & tetrapeptide corsslinked tetrapeptide (A2pm->D-ala)) (middle of chain)  (periplasm)

Genes: YP_002249635.1, YP_002249139.1, YP_002249445.1, YP_002249778.1, YP_002247991.1